Tetrahydrofolate biosynthesis in Cobetia crustatorum

Class: Cofactor biosynthesis. Proteins placed by automatic annotation (unreviewed entries).

Sub-pathway: 2-amino-4-hydroxy-6-hydroxymethyl-7,8-dihydropteridine diphosphate from 7,8-dihydroneopterin triphosphate
Step 3 of 4: dihydroneopterin aldolase (EC 4.1.2.25); 7,8-dihydroneopterin epimerase (EC 5.1.99.8). Genes: folB (FQP86_14750, A0A558HH50)
  7,8-dihydroneopterin = 6-hydroxymethyl-7,8-dihydropterin + glycolaldehyde [RHEA:10540]
  7,8-dihydroneopterin = 7,8-dihydromonapterin [RHEA:45328]

Sub-pathway: 7,8-dihydrofolate from 2-amino-4-hydroxy-6-hydroxymethyl-7,8-dihydropteridine diphosphate and 4-aminobenzoate
Step 2 of 2: tetrahydrofolate synthase (EC 6.3.2.17); dihydrofolate synthase (EC 6.3.2.12). Genes: FQP86_00735 (A0A558HWX8)
  (6S)-5,6,7,8-tetrahydrofolyl-(gamma-L-Glu)(n) + L-glutamate + ATP = (6S)-5,6,7,8-tetrahydrofolyl-(gamma-L-Glu)(n+1) + ADP + phosphate + H(+) [RHEA:10580]
  7,8-dihydropteroate + L-glutamate + ATP = 7,8-dihydrofolate + ADP + phosphate + H(+) [RHEA:23584]
  10-formyltetrahydrofolyl-(gamma-L-Glu)(n) + L-glutamate + ATP = 10-formyltetrahydrofolyl-(gamma-L-Glu)(n+1) + ADP + phosphate + H(+) [RHEA:51904]
  (6R)-5,10-methylenetetrahydrofolyl-(gamma-L-Glu)(n) + L-glutamate + ATP = (6R)-5,10-methylenetetrahydrofolyl-(gamma-L-Glu)(n+1) + ADP + phosphate + H(+) [RHEA:51912]

Sub-pathway: 5,6,7,8-tetrahydrofolate from 7,8-dihydrofolate
Step 1 of 1: dihydrofolate reductase (EC 1.5.1.3). Genes: FQP86_12185 (A0A558HJG3)
  (6S)-5,6,7,8-tetrahydrofolate + NADP(+) = 7,8-dihydrofolate + NADPH + H(+) [RHEA:15009]

Not placed at a step:
Other members. Genes: folK (FQP86_14755, A0A558HH38), folK (FQP86_06155, A0A558HSM9)
